Coenzyme A biosynthesis in Paenibacillus tyrphae

Class: Cofactor biosynthesis. Proteins placed by automatic annotation (unreviewed entries).

Sub-pathway: CoA from (R)-pantothenate
Step 1 of 5: pantothenate kinase (EC 2.7.1.33). Genes: coaX (ET33_21575, A0A081NW90), coaA (ET33_29420, A0A081P845)
  (R)-pantothenate + ATP = (R)-4'-phosphopantothenate + ADP + H(+) [RHEA:16373]
Step 3 of 5: phosphopantothenoylcysteine decarboxylase (EC 4.1.1.36); phosphopantothenate--cysteine ligase (CTP) (EC 6.3.2.5). Genes: coaBC (ET33_16945, A0A081NXZ5)
  N-[(R)-4-phosphopantothenoyl]-L-cysteine + H(+) = (R)-4'-phosphopantetheine + CO2 [RHEA:16793]
  (R)-4'-phosphopantothenate + L-cysteine + CTP = N-[(R)-4-phosphopantothenoyl]-L-cysteine + CMP + diphosphate + H(+) [RHEA:19397]
Step 4 of 5: pantetheine-phosphate adenylyltransferase (EC 2.7.7.3). Genes: coaD (ET33_17195, A0A081NY38)
  (R)-4'-phosphopantetheine + ATP + H(+) = 3'-dephospho-CoA + diphosphate [RHEA:19801]
Step 5 of 5: dephospho-CoA kinase (EC 2.7.1.24). Genes: coaE (ET33_02825, A0A081P4P3)
  3'-dephospho-CoA + ATP = ADP + CoA + H(+) [RHEA:18245]
